One subsystem of EMBL GEMs Streptomyces yeochonensis CN732, a genome-scale metabolic model of Streptomyces yeochonensis CN732: 140 reactions and 71 genes.
The model file names no subsystems; reactions are grouped by the subsystem or pathway that their identifiers have in BiGG, VMH, KEGG or MetaCyc, so a group may be only a fragment of its pathway.

1. 1,2 diacylglycerol transport via flipping (periplasm to cytoplasm, n-C12:0)
   1,2-Diacyl-sn-glycerol (didodecanoyl, n-C12:0) [periplasm] → 1,2-Diacyl-sn-glycerol (didodecanoyl, n-C12:0) [cytosol]

2. 1,2 diacylglycerol transport via flipping (periplasm to cytoplasm, n-C14:0)
   1,2-Diacyl-sn-glycerol (ditetradecanoyl, n-C14:0) [periplasm] → 1,2-Diacyl-sn-glycerol (ditetradecanoyl, n-C14:0) [cytosol]

3. 1,2 diacylglycerol transport via flipping (periplasm to cytoplasm, n-C14:1)
   1,2-Diacyl-sn-glycerol (ditetradec-7-enoyl, n-C14:1) [periplasm] → 1,2-Diacyl-sn-glycerol (ditetradec-7-enoyl, n-C14:1) [cytosol]

4. 1,2 diacylglycerol transport via flipping (periplasm to cytoplasm, n-C16:0)
   1,2-Diacyl-sn-glycerol (dihexadecanoyl, n-C16:0) [periplasm] → 1,2-Diacyl-sn-glycerol (dihexadecanoyl, n-C16:0) [cytosol]

5. 1,2 diacylglycerol transport via flipping (periplasm to cytoplasm, n-C16:1)
   1,2-Diacyl-sn-glycerol (dihexadec-9-enoyl, n-C16:1) [periplasm] → 1,2-Diacyl-sn-glycerol (dihexadec-9-enoyl, n-C16:1) [cytosol]

6. 1,2 diacylglycerol transport via flipping (periplasm to cytoplasm, n-C18:0)
   1,2-Diacyl-sn-glycerol (dioctadecanoyl, n-C18:0) [periplasm] → 1,2-Diacyl-sn-glycerol (dioctadecanoyl, n-C18:0) [cytosol]

7. 1,2 diacylglycerol transport via flipping (periplasm to cytoplasm, n-C18:1)
   1,2-Diacyl-sn-glycerol (dioctadec-11-enoyl, n-C18:1) [periplasm] → 1,2-Diacyl-sn-glycerol (dioctadec-11-enoyl, n-C18:1) [cytosol]

8. 2-Acyl-sn-glycero-3-phosphoethanolamine (n-C12:0) transporter via facilitated diffusion (periplasm)
   2-Acyl-sn-glycero-3-phosphoethanolamine (n-C12:0) [periplasm] → 2-Acyl-sn-glycero-3-phosphoethanolamine (n-C12:0) [cytosol]

9. 2-Acyl-sn-glycero-3-phosphoethanolamine (n-C14:0) transporter via facilitated diffusion (periplasm)
   2-Acyl-sn-glycero-3-phosphoethanolamine (n-C14:0) [periplasm] → 2-Acyl-sn-glycero-3-phosphoethanolamine (n-C14:0) [cytosol]

10. 2-Acyl-sn-glycero-3-phosphoethanolamine (n-C14:1) transporter via facilitated diffusion (periplasm)
   2-Acyl-sn-glycero-3-phosphoethanolamine (n-C14:1) [periplasm] → 2-Acyl-sn-glycero-3-phosphoethanolamine (n-C14:1) [cytosol]

11. 2-Acyl-sn-glycero-3-phosphoethanolamine (n-C16:0) transporter via facilitated diffusion (periplasm)
   2-Acyl-sn-glycero-3-phosphoethanolamine (n-C16:0) [periplasm] → 2-Acyl-sn-glycero-3-phosphoethanolamine (n-C16:0) [cytosol]

12. 2-Acyl-sn-glycero-3-phosphoethanolamine (n-C16:1) transporter via facilitated diffusion (periplasm)
   2-Acyl-sn-glycero-3-phosphoethanolamine (n-C16:1) [periplasm] → 2-Acyl-sn-glycero-3-phosphoethanolamine (n-C16:1) [cytosol]

13. 2-Acyl-sn-glycero-3-phosphoethanolamine (n-C18:0) transporter via facilitated diffusion (periplasm)
   2-Acyl-sn-glycero-3-phosphoethanolamine (n-C18:0) [periplasm] → 2-Acyl-sn-glycero-3-phosphoethanolamine (n-C18:0) [cytosol]

14. 2-Acyl-sn-glycero-3-phosphoethanolamine (n-C18:1) transporter via facilitated diffusion (periplasm)
   2-Acyl-sn-glycero-3-phosphoethanolamine (n-C18:1) [periplasm] → 2-Acyl-sn-glycero-3-phosphoethanolamine (n-C18:1) [cytosol]

15. 2-Acyl-sn-glycero-3-phosphoglycerol (n-C16:0) transporter via facilitated diffusion (periplasm)
   2-Acyl-sn-glycero-3-phosphoglycerol (n-C16:0) [periplasm] → 2-Acyl-sn-glycero-3-phosphoglycerol (n-C16:0) [cytosol]

16. 2-Acyl-sn-glycero-3-phosphoglycerol (n-C16:1) transporter via facilitated diffusion (periplasm)
   2-Acyl-sn-glycero-3-phosphoglycerol (n-C16:1) [periplasm] → 2-Acyl-sn-glycero-3-phosphoglycerol (n-C16:1) [cytosol]

17. 2-Acyl-sn-glycero-3-phosphoglycerol (n-C18:0) transporter via facilitated diffusion (periplasm)
   2-Acyl-sn-glycero-3-phosphoglycerol (n-C18:0) [periplasm] → 2-Acyl-sn-glycero-3-phosphoglycerol (n-C18:0) [cytosol]

18. 2-Acyl-sn-glycero-3-phosphoglycerol (n-C18:1) transporter via facilitated diffusion (periplasm)
   2-Acyl-sn-glycero-3-phosphoglycerol (n-C18:1) [periplasm] → 2-Acyl-sn-glycero-3-phosphoglycerol (n-C18:1) [cytosol]

19. 2DHGLCNkt tpp
   H+ [periplasm] + 2-Dehydro-D-gluconate [periplasm] → H+ [cytosol] + 2-Dehydro-D-gluconate [cytosol]

20. 4-hydroxybenzoaldehyde transport in via proton symport  (periplasm)
   H+ [periplasm] + 4-Hydroxybenzaldehyde [periplasm] → H+ [cytosol] + 4-Hydroxybenzaldehyde [cytosol]

21. 4 hydroxyphenylacetate transport in via proton symport periplasm
   H+ [periplasm] + 4-Hydroxyphenylacetate [periplasm] → H+ [cytosol] + 4-Hydroxyphenylacetate [cytosol]
   Genes: WP_037905951.1

22. 4-hydroxy-L-threonine transport
   H+ [periplasm] + 4-Hydroxy-L-threonine [periplasm] ⇌ 4-Hydroxy-L-threonine [cytosol] + H+ [cytosol]

23. 5-Dehydro-D-gluconate transport via proton symport, reversible (periplasm)
   5-Dehydro-D-gluconate [periplasm] + H+ [periplasm] ⇌ 5-Dehydro-D-gluconate [cytosol] + H+ [cytosol]

24. N-Acetyl-D-glucosamine transport via PEP:Pyr PTS  (periplasm)
   Phosphoenolpyruvate [cytosol] + N-Acetyl-D-glucosamine [periplasm] → N-Acetyl-D-glucosamine 6-phosphate [cytosol] + Pyruvate [cytosol]
   Genes: (WP_037914940.1 and WP_037917637.1) or (WP_037914938.1 and WP_037917637.1 and WP_078900937.1) or (WP_037917637.1 and WP_051951172.1 and WP_078900937.1) or (WP_037907076.1 and WP_037914938.1 and WP_037914940.1 and WP_037917637.1) or (WP_037907076.1 and WP_037914940.1 and WP_037917637.1 and WP_051951172.1)

25. Pyruvate reversible transport via proton symport (periplasm)
   H+ [periplasm] + Pyruvate [periplasm] ⇌ H+ [cytosol] + Pyruvate [cytosol]
   Genes: WP_063836076.1

26. N-acetylneuraminate proton symport (periplasm)
   N-Acetylneuraminate [periplasm] + H+ [periplasm] → N-Acetylneuraminate [cytosol] + H+ [cytosol]
   Genes: WP_037911003.1

27. Acetate reversible transport via proton symport (periplasm)
   Acetate [periplasm] + H+ [periplasm] ⇌ Acetate [cytosol] + H+ [cytosol]
   Genes: WP_063836076.1

28. Na+/Acetate symport (periplasm)
   Acetate [periplasm] + Sodium [periplasm] ⇌ Acetate [cytosol] + Sodium [cytosol]
   Genes: WP_063836076.1

29. Adenine transport via proton symport (reversible) (periplasm)
   Adenine [periplasm] + H+ [periplasm] ⇌ Adenine [cytosol] + H+ [cytosol]
   Genes: WP_037910624.1

30. Adenosine transport in via proton symport (periplasm)
   Adenosine [periplasm] + H+ [periplasm] ⇌ Adenosine [cytosol] + H+ [cytosol]

31. D-alanyl-D-alanine (DalaDala) transport via ABC system (periplasm)
   ATP [cytosol] + H2O [cytosol] + D-Alanyl-D-alanine [periplasm] → ADP [cytosol] + D-Alanyl-D-alanine [cytosol] + H+ [cytosol] + Phosphate [cytosol]
   Genes: (WP_037908963.1 and WP_037912857.1 and WP_037912874.1 and WP_051951410.1 and WP_078901820.1) or (WP_037910965.1 and WP_037912857.1 and WP_051951410.1 and WP_063836198.1 and WP_078901820.1) or (WP_037912857.1 and WP_037912874.1 and WP_051951410.1 and WP_063836198.1 and WP_078901820.1) or (WP_037912857.1 and WP_037915300.1 and WP_051951410.1 and WP_051951851.1 and WP_078901820.1) or (WP_037912857.1 and WP_051951410.1 and WP_051951851.1 and WP_063836198.1 and WP_078901820.1)

32. L-asparagine reversible transport via proton symport (periplasm)
   L-Asparagine [periplasm] + H+ [periplasm] ⇌ L-Asparagine [cytosol] + H+ [cytosol]
   Genes: WP_078901595.1

33. Arsenite transporter via sodium antiport (periplasm)
   Arsenite [cytosol] + Sodium [periplasm] → Sodium [cytosol] + Arsenite [periplasm]
   Genes: WP_078901171.1

34. Arsenite efflux via ATP hydrolysis (periplasm), EC 3.6.3.16
   Arsenite [cytosol] + ATP [cytosol] + H2O [cytosol] → ADP [cytosol] + H+ [cytosol] + Phosphate [cytosol] + Arsenite [periplasm]
   Genes: WP_037916587.1

35. Butanesulfonate transport via ABC system (periplasm)
   ATP [cytosol] + H2O [cytosol] + Butanesulfonate [periplasm] → ADP [cytosol] + Butanesulfonate [cytosol] + H+ [cytosol] + Phosphate [cytosol]
   Genes: (WP_037908279.1 and WP_037909493.1 and WP_037909495.1) or (WP_037908741.1 and WP_037912416.1 and WP_078901196.1)

36. Butyrate transport via proton symport, reversible (periplasm)
   Butyrate (n-C4:0) [periplasm] + H+ [periplasm] ⇌ Butyrate (n-C4:0) [cytosol] + H+ [cytosol]
   Genes: WP_063836076.1

37. Butyrate transport via sodium symport (periplasm)
   Butyrate (n-C4:0) [periplasm] + Sodium [periplasm] → Butyrate (n-C4:0) [cytosol] + Sodium [cytosol]
   Genes: WP_063836076.1

38. Benzyl alcohol transport in via proton symport (periplasm)
   H+ [periplasm] + Benzyl alcohol [periplasm] → H+ [cytosol] + Benzyl alcohol [cytosol]

39. Benzoate transport in via proton symport (periplasm)
   H+ [periplasm] + Benzoate [periplasm] → H+ [cytosol] + Benzoate [cytosol]
   Genes: WP_051950883.1

40. L-Cysteinylglycine (Cys-Gly) transport via ABC system (periplasm)
   ATP [cytosol] + H2O [cytosol] + Cys-Gly [periplasm] → ADP [cytosol] + Cys-Gly [cytosol] + H+ [cytosol] + Phosphate [cytosol]
   Genes: (WP_037908963.1 and WP_037912857.1 and WP_037912874.1 and WP_051951410.1 and WP_078901820.1) or (WP_037910965.1 and WP_037912857.1 and WP_051951410.1 and WP_063836198.1 and WP_078901820.1) or (WP_037912857.1 and WP_037912874.1 and WP_051951410.1 and WP_063836198.1 and WP_078901820.1) or (WP_037912857.1 and WP_037915300.1 and WP_051951410.1 and WP_051951851.1 and WP_078901820.1) or (WP_037912857.1 and WP_051951410.1 and WP_051951851.1 and WP_063836198.1 and WP_078901820.1)

41. CO2 transporter via diffusion (periplasm)
   CO2 [periplasm] ⇌ CO2 [cytosol]
   Genes: none (spontaneous)

42. L-carnitine outward transport (H+ antiport)
   L-Carnitine [periplasm] + H+ [periplasm] ⇌ L-Carnitine [cytosol] + H+ [cytosol]
   Genes: WP_078901763.1

43. Crotonobetaine transport via ABC system (periplasm)
   ATP [cytosol] + H2O [cytosol] + Crotonobetaine [periplasm] → ADP [cytosol] + Crotonobetaine [cytosol] + H+ [cytosol] + Phosphate [cytosol]

44. Cronobetaine outward transport (H+ antiport)
   Crotonobetaine [periplasm] + H+ [periplasm] ⇌ Crotonobetaine [cytosol] + H+ [cytosol]
   Genes: WP_078901763.1

45. Cytidine transport in via proton symport (periplasm)
   Cytidine [periplasm] + H+ [periplasm] ⇌ Cytidine [cytosol] + H+ [cytosol]

46. D-arabinose transport via proton antiport (periplasm)
   H+ [periplasm] + D Arabinose [cytosol] → H+ [cytosol] + D Arabinose [periplasm]
   Genes: WP_037909227.1 or WP_037911908.1 or WP_037912310.1

47. 1-deoxy-d-xyluose transport
   H+ [periplasm] + 1-deoxy-D-xylulose [periplasm] → 1-deoxy-D-xylulose [cytosol] + H+ [cytosol]

48. Ethanesulfonate transport via ABC system (periplasm)
   ATP [cytosol] + H2O [cytosol] + Ethanesulfonate [periplasm] → ADP [cytosol] + Ethanesulfonate [cytosol] + H+ [cytosol] + Phosphate [cytosol]
   Genes: (WP_037908279.1 and WP_037909493.1 and WP_037909495.1) or (WP_037908741.1 and WP_037909493.1 and WP_078901196.1)

49. Ethanol reversible transport via diffusion (periplasm)
   Ethanol [periplasm] ⇌ Ethanol [cytosol]
   Genes: none (spontaneous)

50. Iron (II) transport via ABC system (GTP) (periplasm)
   GTP [cytosol] + H2O [cytosol] + Fe2+ [periplasm] → Fe2+ [cytosol] + GDP [cytosol] + H+ [cytosol] + Phosphate [cytosol]
   Genes: WP_037906811.1

51. Iron (III) transport via ABC system (GTP) (periplasm)
   GTP [cytosol] + H2O [cytosol] + Fe3+ [periplasm] → Fe3+ [cytosol] + GDP [cytosol] + H+ [cytosol] + Phosphate [cytosol]
   Genes: WP_037906811.1

52. Enterochelin transport2 via ABC system periplasm
   ATP [cytosol] + Enterochelin [cytosol] + H2O [cytosol] → ADP [cytosol] + H+ [cytosol] + Phosphate [cytosol] + Enterochelin [periplasm]
   Genes: WP_078901044.1

53. Enterochelin transport (secretion)
   Enterochelin [cytosol] + H+ [periplasm] → H+ [cytosol] + Enterochelin [periplasm]
   Genes: WP_078901707.1

54. D-galactose transport in via proton symport (periplasm)
   D-Galactose [periplasm] + H+ [periplasm] → D-Galactose [cytosol] + H+ [cytosol]

55. D-galacturonate transport via proton symport, reversible (periplasm)
   D-Galacturonate [periplasm] + H+ [periplasm] ⇌ D-Galacturonate [cytosol] + H+ [cytosol]
   Genes: WP_051951374.1

56. D-glucose transport via PEP:Pyr PTS (periplasm)
   Phosphoenolpyruvate [cytosol] + D-Glucose [periplasm] → D-Glucose 6-phosphate [cytosol] + Pyruvate [cytosol]
   Genes: (WP_037914940.1 and WP_037917637.1) or (WP_037907076.1 and WP_037914938.1 and WP_037914940.1 and WP_037917637.1) or (WP_037907076.1 and WP_037914940.1 and WP_037917637.1 and WP_051951172.1)

57. D-glucose transport in via proton symport (periplasm)
   D-Glucose [periplasm] + H+ [periplasm] → D-Glucose [cytosol] + H+ [cytosol]
   Genes: WP_037913709.1

58. D-glucuronate transport via proton symport, reversible (periplasm)
   D-Glucuronate [periplasm] + H+ [periplasm] ⇌ D-Glucuronate [cytosol] + H+ [cytosol]
   Genes: WP_051951374.1

59. Glycine betaine transport via proton symport (periplasm)
   Glycine betaine [periplasm] + H+ [periplasm] → Glycine betaine [cytosol] + H+ [cytosol]
   Genes: WP_078901763.1

60. Glycolate transport via proton symport, reversible (periplasm)
   Glycolate [periplasm] + H+ [periplasm] ⇌ Glycolate [cytosol] + H+ [cytosol]
   Genes: WP_078901713.1

61. Glycerol transport via channel (periplasm)
   Glycerol [cytosol] ⇌ Glycerol [periplasm]
   Genes: WP_037911607.1 (can also be spontaneous)

62. Guanosine transport in via proton symport (periplasm)
   Guanosine [periplasm] + H+ [periplasm] → Guanosine [cytosol] + H+ [cytosol]

63. Guanine transport via diffusion (periplasm)
   Guanine [periplasm] ⇌ Guanine [cytosol]

64. H2O transport via diffusion (periplasm)
   H2O [periplasm] ⇌ H2O [cytosol]
   Genes: WP_051951764.1 (can also be spontaneous)

65. Hydrogen transport diffusion (periplasm)
   H2 [periplasm] ⇌ H2 [cytosol]
   Genes: none (spontaneous)

66. Hexanoate transport via proton symport, reversible (periplasm)
   H+ [periplasm] + Hexanoate (n-C6:0) [periplasm] ⇌ H+ [cytosol] + Hexanoate (n-C6:0) [cytosol]

67. L-histidine transport via ABC system (periplasm), EC 3.6.3.21
   ATP [cytosol] + H2O [cytosol] + L-Histidine [periplasm] → ADP [cytosol] + H+ [cytosol] + L-Histidine [cytosol] + Phosphate [cytosol]
   Genes: WP_037913077.1 and WP_037917217.1

68. 3-(3-hydroxyphenyl)propionate transport via proton symport, reversible (periplasm)
   3-(3-hydroxy-phenyl)propionate [periplasm] + H+ [periplasm] ⇌ 3-(3-hydroxy-phenyl)propionate [cytosol] + H+ [cytosol]
   Genes: WP_051950743.1

69. Hypoxanthine transport (periplasm)
   Hypoxanthine [periplasm] ⇌ Hypoxanthine [cytosol]

70. L-isoleucine transport via ABC system (periplasm)
   ATP [cytosol] + H2O [cytosol] + L-Isoleucine [periplasm] → ADP [cytosol] + H+ [cytosol] + L-Isoleucine [cytosol] + Phosphate [cytosol]
   Genes: WP_037906040.1 and WP_037906042.1 and WP_037907241.1 and WP_051950571.1 and WP_078901260.1

71. Isethionate transport via ABC system (periplasm)
   ATP [cytosol] + H2O [cytosol] + Isethionic acid [periplasm] → ADP [cytosol] + H+ [cytosol] + Isethionic acid [cytosol] + Phosphate [cytosol]
   Genes: (WP_037908279.1 and WP_037909493.1 and WP_037909495.1) or (WP_037908741.1 and WP_037909493.1 and WP_078901196.1) or (WP_037908741.1 and WP_037912416.1 and WP_078901196.1)

72. KDO(2)-lipid IV A transport via ABC system (periplasm)
   ATP [cytosol] + H2O [cytosol] + KDO(2)-lipid IV(A) [cytosol] → ADP [cytosol] + H+ [cytosol] + Phosphate [cytosol] + KDO(2)-lipid IV(A) [periplasm]
   Genes: WP_037907667.1 or WP_051951798.1

73. Lactose transport via proton aniport (periplasm)
   Lactose [cytosol] + H+ [periplasm] → H+ [cytosol] + Lactose [periplasm]
   Genes: WP_037909227.1 or WP_037912310.1 or WP_063836018.1

74. L-cysteate transport via ABC system (periplasm)
   ATP [cytosol] + H2O [cytosol] + L-Cysteate [periplasm] → ADP [cytosol] + H+ [cytosol] + Phosphate [cytosol] + L-Cysteate [cytosol]
   Genes: WP_037908279.1 and WP_037909493.1 and WP_037909495.1

75. L-leucine transport via ABC system (periplasm)
   ATP [cytosol] + H2O [cytosol] + L-Leucine [periplasm] → ADP [cytosol] + H+ [cytosol] + L-Leucine [cytosol] + Phosphate [cytosol]
   Genes: WP_037906040.1 and WP_037906042.1 and WP_037907241.1 and WP_051950571.1 and WP_078901260.1

76. Methanol reversible transport via diffusion (periplasm)
   Methanol [periplasm] ⇌ Methanol [cytosol]
   Genes: none (spontaneous)

77. Methanesulfonate transport via ABC system (periplasm)
   ATP [cytosol] + H2O [cytosol] + Methanesulfonate [periplasm] → ADP [cytosol] + H+ [cytosol] + Methanesulfonate [cytosol] + Phosphate [cytosol]
   Genes: (WP_037908279.1 and WP_037909493.1 and WP_037909495.1) or (WP_037908741.1 and WP_037909493.1 and WP_078901196.1)

78. Nitrate transport in via proton symport (periplasm)
   H+ [periplasm] + Nitrate [periplasm] → H+ [cytosol] + Nitrate [cytosol]

79. Oxalate:Formate antiporter (periplasm)
   Formate [cytosol] + Oxalate [periplasm] ⇌ Oxalate [cytosol] + Formate [periplasm]

80. Phosphatidate transport via ABC system (n-C12:0, periplasm)
   ATP [cytosol] + H2O [cytosol] + 1,2-didodecanoyl-sn-glycerol 3-phosphate [cytosol] → ADP [cytosol] + H+ [cytosol] + Phosphate [cytosol] + 1,2-didodecanoyl-sn-glycerol 3-phosphate [periplasm]
   Genes: WP_037907667.1 or WP_051951798.1

81. Phosphatidate transport via ABC system (n-C14:0, periplasm)
   ATP [cytosol] + H2O [cytosol] + 1,2-ditetradecanoyl-sn-glycerol 3-phosphate [cytosol] → ADP [cytosol] + H+ [cytosol] + Phosphate [cytosol] + 1,2-ditetradecanoyl-sn-glycerol 3-phosphate [periplasm]
   Genes: WP_037907667.1 or WP_051951798.1

82. Phosphatidate transport via ABC system (n-C14:1, periplasm)
   ATP [cytosol] + H2O [cytosol] + 1,2-ditetradec-7-enoyl-sn-glycerol 3-phosphate [cytosol] → ADP [cytosol] + H+ [cytosol] + Phosphate [cytosol] + 1,2-ditetradec-7-enoyl-sn-glycerol 3-phosphate [periplasm]
   Genes: WP_037907667.1 or WP_051951798.1

83. Phosphatidate transport via ABC system (n-C16:0, periplasm)
   ATP [cytosol] + H2O [cytosol] + 1,2-dihexadecanoyl-sn-glycerol 3-phosphate [cytosol] → ADP [cytosol] + H+ [cytosol] + Phosphate [cytosol] + 1,2-dihexadecanoyl-sn-glycerol 3-phosphate [periplasm]
   Genes: WP_037907667.1 or WP_051951798.1

84. Phosphatidate transport via ABC system (n-C16:1, periplasm)
   ATP [cytosol] + H2O [cytosol] + 1,2-dihexadec-9-enoyl-sn-glycerol 3-phosphate [cytosol] → ADP [cytosol] + H+ [cytosol] + Phosphate [cytosol] + 1,2-dihexadec-9-enoyl-sn-glycerol 3-phosphate [periplasm]
   Genes: WP_037907667.1 or WP_051951798.1

85. Phosphatidate transport via ABC system (n-C18:0, periplasm)
   ATP [cytosol] + H2O [cytosol] + 1,2-dioctadecanoyl-sn-glycerol 3-phosphate [cytosol] → ADP [cytosol] + H+ [cytosol] + Phosphate [cytosol] + 1,2-dioctadecanoyl-sn-glycerol 3-phosphate [periplasm]
   Genes: WP_037907667.1 or WP_051951798.1

86. Phosphatidate transport via ABC system (n-C18:1, periplasm)
   ATP [cytosol] + H2O [cytosol] + 1,2-dioctadec-11-enoyl-sn-glycerol 3-phosphate [cytosol] → ADP [cytosol] + H+ [cytosol] + Phosphate [cytosol] + 1,2-dioctadec-11-enoyl-sn-glycerol 3-phosphate [periplasm]
   Genes: WP_037907667.1 or WP_051951798.1

87. Phenylacetaldehyde reversible transport via proton symport (periplasm)
   H+ [periplasm] + Phenylacetaldehyde [periplasm] ⇌ H+ [cytosol] + Phenylacetaldehyde [cytosol]

88. Phenylacetic acid transport via sodium symport MSF
   Sodium [periplasm] + Phenylacetic acid [periplasm] ⇌ Sodium [cytosol] + Phenylacetic acid [cytosol]

89. Phosphatidylethanolamine transport via ABC system (n-C12:0, periplasm)
   ATP [cytosol] + H2O [cytosol] + Phosphatidylethanolamine (didodecanoyl, n-C12:0) [cytosol] → ADP [cytosol] + H+ [cytosol] + Phosphate [cytosol] + Phosphatidylethanolamine (didodecanoyl, n-C12:0) [periplasm]
   Genes: WP_037907667.1 or WP_051951798.1 or WP_078901897.1

90. Phosphatidylethanolamine transport via ABC system (n-C14:0, periplasm)
   ATP [cytosol] + H2O [cytosol] + Phosphatidylethanolamine (ditetradecanoyl, n-C14:0) [cytosol] → ADP [cytosol] + H+ [cytosol] + Phosphate [cytosol] + Phosphatidylethanolamine (ditetradecanoyl, n-C14:0) [periplasm]
   Genes: WP_037907667.1 or WP_051951798.1

91. Phosphatidylethanolamine transport via ABC system (n-C14:1, periplasm)
   ATP [cytosol] + H2O [cytosol] + Phosphatidylethanolamine (ditetradec-7-enoyl, n-C14:1) [cytosol] → ADP [cytosol] + H+ [cytosol] + Phosphate [cytosol] + Phosphatidylethanolamine (ditetradec-7-enoyl, n-C14:1) [periplasm]
   Genes: WP_037907667.1 or WP_051951798.1

92. Phosphatidylethanolamine transport via ABC system (n-C16:0, periplasm)
   ATP [cytosol] + H2O [cytosol] + Phosphatidylethanolamine (dihexadecanoyl, n-C16:0) [cytosol] → ADP [cytosol] + H+ [cytosol] + Phosphate [cytosol] + Phosphatidylethanolamine (dihexadecanoyl, n-C16:0) [periplasm]
   Genes: WP_037907667.1 or WP_051951798.1 or WP_078901897.1

93. Phosphatidylethanolamine transport via ABC system (n-C16:1, periplasm)
   ATP [cytosol] + H2O [cytosol] + Phosphatidylethanolamine (dihexadec-9enoyl, n-C16:1) [cytosol] → ADP [cytosol] + H+ [cytosol] + Phosphate [cytosol] + Phosphatidylethanolamine (dihexadec-9enoyl, n-C16:1) [periplasm]
   Genes: WP_037907667.1 or WP_051951798.1 or WP_078901897.1

94. Phosphatidylethanolamine transport via ABC system (n-C18:0, periplasm)
   ATP [cytosol] + H2O [cytosol] + Phosphatidylethanolamine (dioctadecanoyl, n-C18:0) [cytosol] → ADP [cytosol] + H+ [cytosol] + Phosphate [cytosol] + Phosphatidylethanolamine (dioctadecanoyl, n-C18:0) [periplasm]
   Genes: WP_037907667.1 or WP_051951798.1 or WP_078901897.1

95. Phosphatidylethanolamine transport via ABC system (n-C18:1, periplasm)
   ATP [cytosol] + H2O [cytosol] + Phosphatidylethanolamine (dioctadec-11-enoyl, n-C18:1) [cytosol] → ADP [cytosol] + H+ [cytosol] + Phosphate [cytosol] + Phosphatidylethanolamine (dioctadec-11-enoyl, n-C18:1) [periplasm]
   Genes: WP_037907667.1 or WP_051951798.1 or WP_078901897.1

96. Phosphatidylglycerol transport via ABC system (n-C16:0, periplasm)
   ATP [cytosol] + H2O [cytosol] + Phosphatidylglycerol (dihexadecanoyl, n-C16:0) [cytosol] → ADP [cytosol] + H+ [cytosol] + Phosphate [cytosol] + Phosphatidylglycerol (dihexadecanoyl, n-C16:0) [periplasm]
   Genes: WP_037907667.1 or WP_051951798.1

97. Phosphatidylglycerol transport via ABC system (n-C16:1, periplasm)
   ATP [cytosol] + H2O [cytosol] + Phosphatidylglycerol (dihexadec-9-enoyl, n-C16:1) [cytosol] → ADP [cytosol] + H+ [cytosol] + Phosphate [cytosol] + Phosphatidylglycerol (dihexadec-9-enoyl, n-C16:1) [periplasm]
   Genes: WP_037907667.1 or WP_051951798.1

98. Phosphatidylglycerol transport via ABC system (n-C18:0, periplasm)
   ATP [cytosol] + H2O [cytosol] + Phosphatidylglycerol (dioctadecanoyl, n-C18:0) [cytosol] → ADP [cytosol] + H+ [cytosol] + Phosphate [cytosol] + Phosphatidylglycerol (dioctadecanoyl, n-C18:0) [periplasm]
   Genes: WP_037907667.1 or WP_051951798.1

99. Phosphatidylglycerol transport via ABC system (n-C18:1, periplasm)
   ATP [cytosol] + H2O [cytosol] + Phosphatidylglycerol (dioctadec-11-enoyl, n-C18:1) [cytosol] → ADP [cytosol] + H+ [cytosol] + Phosphate [cytosol] + Phosphatidylglycerol (dioctadec-11-enoyl, n-C18:1) [periplasm]
   Genes: WP_037907667.1 or WP_051951798.1

100. Phosphatidylglycerophosphate transport via ABC system (n-C16:0, periplasm)
   ATP [cytosol] + H2O [cytosol] + Phosphatidylglycerophosphate (dihexadecanoyl, n-C16:0) [cytosol] → ADP [cytosol] + H+ [cytosol] + Phosphate [cytosol] + Phosphatidylglycerophosphate (dihexadecanoyl, n-C16:0) [periplasm]
   Genes: WP_037907667.1 or WP_051951798.1 or WP_078901897.1

101. Phosphatidylglycerophosphate transport via ABC system (n-C16:1, periplasm)
   ATP [cytosol] + H2O [cytosol] + Phosphatidylglycerophosphate (dihexadec-9-enoyl, n-C16:1) [cytosol] → ADP [cytosol] + H+ [cytosol] + Phosphate [cytosol] + Phosphatidylglycerophosphate (dihexadec-9-enoyl, n-C16:1) [periplasm]
   Genes: WP_037907667.1 or WP_051951798.1 or WP_078901897.1

102. Protoheme transport via ABC system (periplasm), EC 3.6.3.41
   ATP [cytosol] + H2O [cytosol] + Protoheme [cytosol] → ADP [cytosol] + H+ [cytosol] + Phosphate [cytosol] + Protoheme [periplasm]

103. H+/Propionate symporter (periplasm)
   H+ [periplasm] + Propionate (n-C3:0) [periplasm] → H+ [cytosol] + Propionate (n-C3:0) [cytosol]
   Genes: WP_063836076.1

104. Na+/Propionate symporter (periplasm)
   Sodium [periplasm] + Propionate (n-C3:0) [periplasm] → Sodium [cytosol] + Propionate (n-C3:0) [cytosol]
   Genes: WP_063836076.1

105. L-proline transport via ABC system (periplasm)
   ATP [cytosol] + H2O [cytosol] + L-Proline [periplasm] → ADP [cytosol] + H+ [cytosol] + Phosphate [cytosol] + L-Proline [cytosol]

106. L-proline reversible transport via proton symport (periplasm)
   H+ [periplasm] + L-Proline [periplasm] ⇌ H+ [cytosol] + L-Proline [cytosol]
   Genes: WP_078901763.1

107. L-Prolinylglycine (Pro-Gly) transport via ABC system (periplasm)
   ATP [cytosol] + H2O [cytosol] + L-Prolinylglycine [periplasm] → ADP [cytosol] + H+ [cytosol] + Phosphate [cytosol] + L-Prolinylglycine [cytosol]
   Genes: (WP_037908963.1 and WP_037912857.1 and WP_037912874.1 and WP_051951410.1 and WP_078901820.1) or (WP_037910965.1 and WP_037912857.1 and WP_051951410.1 and WP_063836198.1 and WP_078901820.1) or (WP_037912857.1 and WP_037912874.1 and WP_051951410.1 and WP_063836198.1 and WP_078901820.1) or (WP_037912857.1 and WP_037915300.1 and WP_051951410.1 and WP_051951851.1 and WP_078901820.1) or (WP_037912857.1 and WP_051951410.1 and WP_051951851.1 and WP_063836198.1 and WP_078901820.1)

108. Putrescine transport in via proton symport
   H+ [periplasm] + Putrescine [periplasm] → H+ [cytosol] + Putrescine [cytosol]
   Genes: WP_078901063.1

109. Pyruvate transport via sodium symport
   Sodium [periplasm] + Pyruvate [periplasm] → Sodium [cytosol] + Pyruvate [cytosol]
   Genes: WP_063836076.1

110. D-ribose transport via ABC system (periplasm), EC 3.6.3.17
   ATP [cytosol] + H2O [cytosol] + D-Ribose [periplasm] → ADP [cytosol] + H+ [cytosol] + Phosphate [cytosol] + D-Ribose [cytosol]
   Genes: WP_037908984.1 or (WP_037909201.1 and WP_037909202.1 and WP_051950952.1)

111. Salmochelin S4 transport via ABC system periplasm
   ATP [cytosol] + H2O [cytosol] + Salmochelin-S4 [cytosol] → ADP [cytosol] + H+ [cytosol] + Phosphate [cytosol] + Salmochelin-S4 [periplasm]
   Genes: WP_078901044.1

112. Sulfoacetate transport via ABC system (periplasm)
   ATP [cytosol] + H2O [cytosol] + Sulfoacetate [periplasm] → ADP [cytosol] + H+ [cytosol] + Phosphate [cytosol] + Sulfoacetate [cytosol]
   Genes: WP_037908279.1 and WP_037909493.1 and WP_037909495.1

113. D-tartrate transport via proton symport (3 H) (periplasm)
   3 H+ [periplasm] + D-tartrate [periplasm] → 3 H+ [cytosol] + D-tartrate [cytosol]

114. Taurine transport via ABC system (periplasm), EC 3.6.3.36
   ATP [cytosol] + H2O [cytosol] + Taurine [periplasm] → ADP [cytosol] + H+ [cytosol] + Phosphate [cytosol] + Taurine [cytosol]
   Genes: (WP_037908279.1 and WP_037909493.1 and WP_037909495.1) or (WP_037908741.1 and WP_037909493.1 and WP_078901196.1) or (WP_037908741.1 and WP_037912416.1 and WP_078901196.1)

115. Toluene transport via diffusion
   Toluene [periplasm] ⇌ Toluene [cytosol]

116. L-tyrosine reversible transport via proton symport (periplasm)
   H+ [periplasm] + L-Tyrosine [periplasm] ⇌ H+ [cytosol] + L-Tyrosine [cytosol]
   Genes: WP_051951124.1

117. UHBZ1t LPAREN pp RPAREN
   H+ [periplasm] + 4-Hydroxybenzoate [periplasm] ⇌ 4-Hydroxybenzoate [cytosol] + H+ [cytosol]
   Genes: WP_051950883.1

118. Uracil transport in via proton symport (periplasm)
   H+ [periplasm] + Uracil [periplasm] → H+ [cytosol] + Uracil [cytosol]
   Genes: WP_037914592.1

119. Urea transport via facilitate diffusion (periplasm)
   Urea [periplasm] ⇌ Urea [cytosol]
   Genes: WP_037911607.1

120. Uridine transport in via proton symport (periplasm)
   H+ [periplasm] + Uridine [periplasm] ⇌ H+ [cytosol] + Uridine [cytosol]

121. L-valine transport via ABC system (periplasm)
   ATP [cytosol] + H2O [cytosol] + L-Valine [periplasm] → ADP [cytosol] + H+ [cytosol] + Phosphate [cytosol] + L-Valine [cytosol]
   Genes: WP_037906040.1 and WP_037906042.1 and WP_037907241.1 and WP_051950571.1 and WP_078901260.1

122. Vanillinproton symport transport
   H+ [periplasm] + Vanillin [periplasm] ⇌ H+ [cytosol] + Vanillin [cytosol]

123. L-arabinose transport via proton symport (periplasm)
   L-Arabinose [periplasm] + H+ [periplasm] ⇌ L-Arabinose [cytosol] + H+ [cytosol]

124. L-arabinose transport via proton antiport (periplasm)
   L-Arabinose [cytosol] + H+ [periplasm] → H+ [cytosol] + L-Arabinose [periplasm]
   Genes: WP_037909227.1 or WP_037912310.1

125. L-arginine transport via ABC system (periplasm), EC 3.6.3.21
   ATP [cytosol] + H2O [cytosol] + L-Arginine [periplasm] → ADP [cytosol] + L-Arginine [cytosol] + H+ [cytosol] + Phosphate [cytosol]
   Genes: WP_037913077.1 and WP_037917217.1

126. Arginine/agmatine antiport (periplasm)
   Agmatine [cytosol] + L-Arginine [periplasm] ⇌ L-Arginine [cytosol] + Agmatine [periplasm]

127. Arginine/ornithine antiporter (periplasm)
   Ornithine [cytosol] + L-Arginine [periplasm] ⇌ L-Arginine [cytosol] + Ornithine [periplasm]
   Genes: WP_037911949.1

128. L-arginine transport out via proton antiport (cytoplasm to periplasm)
   L-Arginine [cytosol] + H+ [periplasm] → H+ [cytosol] + L-Arginine [periplasm]
   Genes: WP_037909047.1

129. Arsenate reversible transport via symport (periplasm)
   H+ [periplasm] + Arsenate [periplasm] ⇌ Arsenate [cytosol] + H+ [cytosol]
   Genes: WP_037911887.1

130. Arsenate transporter via sodium antiport (periplasm)
   Arsenate [cytosol] + Sodium [periplasm] → Sodium [cytosol] + Arsenate [periplasm]
   Genes: WP_078901171.1

131. D-carnitine outward transport (H+ antiport)
   D-Carnitine [periplasm] + H+ [periplasm] ⇌ D-Carnitine [cytosol] + H+ [cytosol]
   Genes: WP_078901763.1

132. L-carnitine/D-carnitine antiporter (periplasm)
   D-Carnitine [cytosol] + L-Carnitine [periplasm] → L-Carnitine [cytosol] + D-Carnitine [periplasm]

133. L-cysteine uptake via ABC system (periplasm), EC 3.6.3.21
   ATP [cytosol] + H2O [cytosol] + L-Cysteine [periplasm] → ADP [cytosol] + L-Cysteine [cytosol] + H+ [cytosol] + Phosphate [cytosol]
   Genes: WP_037908329.1 and WP_037910934.1 and WP_037913077.1

134. L-cysteine export via facilitated transport
   L-Cysteine [cytosol] → L-Cysteine [periplasm]
   Genes: WP_037918293.1

135. Glutathione export via ABC system (cytoplasm to periplasm)
   ATP [cytosol] + Reduced glutathione [cytosol] + H2O [cytosol] → ADP [cytosol] + H+ [cytosol] + Phosphate [cytosol] + Reduced glutathione [periplasm]

136. Reduced glutathione via ABC system (periplasm)
   ATP [cytosol] + H2O [cytosol] + Reduced glutathione [periplasm] → ADP [cytosol] + Reduced glutathione [cytosol] + H+ [cytosol] + Phosphate [cytosol]
   Genes: (WP_037912848.1 and WP_037913598.1 and WP_037913602.1 and WP_078901549.1) or (WP_037912953.1 and WP_037913598.1 and WP_037913602.1 and WP_078901549.1)

137. L-lysine transport via ABC system (periplasm), EC 3.6.3.21
   ATP [cytosol] + H2O [cytosol] + L-Lysine [periplasm] → ADP [cytosol] + H+ [cytosol] + L-Lysine [cytosol] + Phosphate [cytosol]
   Genes: WP_037913077.1 and WP_037917217.1

138. L-lysine transport out via proton antiport (cytoplasm to periplasm)
   L-Lysine [cytosol] + H+ [periplasm] → H+ [cytosol] + L-Lysine [periplasm]
   Genes: WP_037909047.1

139. Melibiose transport in via symport (periplasm)
   H+ [periplasm] + Melibiose [periplasm] → H+ [cytosol] + Melibiose [cytosol]

140. Melibiose transport in via antiport (periplasm)
   Melibiose [cytosol] + H+ [periplasm] → H+ [cytosol] + Melibiose [periplasm]
   Genes: WP_037909227.1 or WP_037912310.1

Genes: WP_037905951.1, WP_037914940.1, WP_037917637.1, WP_037914938.1, WP_078900937.1, WP_051951172.1, WP_037907076.1, WP_037911003.1, WP_063836076.1, WP_037910624.1, WP_037908963.1, WP_037912857.1, WP_037912874.1, WP_051951410.1, WP_078901820.1, WP_037910965.1, WP_063836198.1, WP_037915300.1, WP_051951851.1, WP_037909227.1, WP_037912310.1, WP_037913077.1, WP_037917217.1, WP_037911949.1, WP_037909047.1, WP_078901595.1, WP_078901171.1, WP_037916587.1, WP_037911887.1, WP_037908279.1, WP_037909493.1, WP_037909495.1, WP_037908741.1, WP_037912416.1, WP_078901196.1, WP_051950883.1, WP_078901763.1, WP_037908329.1, WP_037910934.1, WP_037918293.1, WP_037911908.1, WP_037906811.1, WP_078901044.1, WP_078901707.1, WP_051951374.1, WP_037913709.1, WP_078901713.1, WP_037911607.1, WP_037912848.1, WP_037913598.1, WP_037913602.1, WP_078901549.1, WP_037912953.1, WP_051951764.1, WP_051950743.1, WP_037906040.1, WP_037906042.1, WP_037907241.1, WP_051950571.1, WP_078901260.1, WP_037907667.1, WP_051951798.1, WP_063836018.1, WP_078901897.1, WP_078901063.1, WP_037908984.1, WP_037909201.1, WP_037909202.1, WP_051950952.1, WP_051951124.1, WP_037914592.1

Subsystem: Transport, Inner Membrane